Organism: Panicum hallii
Source: MapMan bin assignment (PLAZA 5.0)

Genes assigned to this bin (1):
- Pahal.9G206800

MapMan bin: Vesicle trafficking > endocytic trafficking > ubiquitylated cargo adaptation > cargo deubiquitination > deubiquitinase recruiting protein (BRO1)
Identifier: 22.4.3.2.2
Parent bin: Vesicle trafficking > endocytic trafficking > ubiquitylated cargo adaptation > cargo deubiquitination
